Pathway: Nucleotide excision repair - Neisseria arctica
KEGG pathway naw03420
Organism: Neisseria arctica (Prokaryotes > Bacteria > Betaproteobacteria > Neisseria)
The steps and any description are KEGG's general ones. This genome's genes are matched to them by orthology.
Class: Genetic Information Processing > Replication and repair

[Genes]
* mfd (LVJ86_04990): transcription-repair coupling factor [K03723; EC 5.6.2.4]
* uvrA (LVJ86_06335): excinuclease ABC subunit UvrA [K03701]
* uvrB (LVJ86_06010): excinuclease ABC subunit B [K03702]
* uvrC (LVJ86_02210): excinuclease ABC subunit UvrC [K03703]
* LVJ86_00520: UvrD-helicase domain-containing protein [K03657; EC 5.6.2.4]
* polA (LVJ86_00210): DNA polymerase I [K02335; EC 2.7.7.7]
* ligA (LVJ86_03925): NAD-dependent DNA ligase LigA [K01972; EC 6.5.1.2]
